Photosynthesis > calvin cycle > ribulose-1,5-bisphosphat carboxylase/oxygenase (RuBisCo) activity > RuBisCo assembly > assembly factor (RAF2)
Oryza brachyantha, MapMan bin assignment (PLAZA 5.0)

Identifier: 1.2.1.2.6
Parent bin: Photosynthesis > calvin cycle > ribulose-1,5-bisphosphat carboxylase/oxygenase (RuBisCo) activity > RuBisCo assembly

Genes assigned to this bin (1):
- OB03G10070
